Organism: Dehalococcoides mccartyi 195. Proteins placed by automatic annotation (unreviewed entries).

Sub-pathway: 2-hydroxy-3-oxobutyl phosphate from D-ribulose 5-phosphate
Step 1 of 1: 3,4-dihydroxy-2-butanone-4-phosphate synthase (EC 4.1.99.12); GTP cyclohydrolase II (EC 3.5.4.25). Genes: ribBA (DET1188, Q3Z798)
  D-ribulose 5-phosphate = (2S)-2-hydroxy-3-oxobutyl phosphate + formate + H(+) [RHEA:18457]
  GTP + 4 H2O = 2,5-diamino-6-hydroxy-4-(5-phosphoribosylamino)-pyrimidine + formate + 2 phosphate + 3 H(+) [RHEA:23704]

Sub-pathway: 5-amino-6-(D-ribitylamino)uracil from GTP
Step 2 of 4: diaminohydroxyphosphoribosylaminopyrimidine deaminase (EC 3.5.4.26); 5-amino-6-(5-phosphoribosylamino)uracil reductase (EC 1.1.1.193). Genes: ribD (DET1190, Q3Z796)
  2,5-diamino-6-hydroxy-4-(5-phosphoribosylamino)-pyrimidine + H2O + H(+) = 5-amino-6-(5-phospho-D-ribosylamino)uracil + NH4(+) [RHEA:21868]
  5-amino-6-(5-phospho-D-ribitylamino)uracil + NADP(+) = 5-amino-6-(5-phospho-D-ribosylamino)uracil + NADPH + H(+) [RHEA:17845]

Pathway: riboflavin biosynthesis (cofactor biosynthesis) in Dehalococcoides mccartyi 195.
